Glutathione biosynthesis in Halopseudomonas yangmingensis

Class: Sulfur metabolism. Proteins placed by automatic annotation (unreviewed entries).

Sub-pathway: glutathione from L-cysteine and L-glutamate
Step 1 of 2: glutamate--cysteine ligase (EC 6.3.2.2). Genes: gshA (SAMN05216217_10859, A0A1I4RYH0)
  L-cysteine + L-glutamate + ATP = gamma-L-glutamyl-L-cysteine + ADP + phosphate + H(+) [RHEA:13285]
Step 2 of 2: glutathione synthase (EC 6.3.2.3). Genes: gshB (SAMN05216217_10872, A0A1I4S005)
  gamma-L-glutamyl-L-cysteine + glycine + ATP = glutathione + ADP + phosphate + H(+) [RHEA:13557]
